Organism: Rattus norvegicus (translated from human by orthology)
Evidence: text mining, prediction, high-throughput screens or automatic expansion of pathway diagrams; not curated as such by hand

Text-mined or predicted regulation:
- Transcription factors without a cited paper, each regulates transcription of [this gene product]: A0A8I5ZMQ8, Egr1, Esr1, Ets1, Gata2, Tfap2c [PAZAR, DoRothEA confidence D]; Foxa1 [ARACNe-GTEx, PAZAR, DoRothEA confidence D]

Target: A6HCP5
Identifier: A6HCP5